Organism: Piptocephalis cylindrospora. Proteins placed by automatic annotation (unreviewed entries).

Other members. Genes: BJ684DRAFT_12715 (A0A4P9Y0M5)

Pathway: UMP biosynthesis via salvage pathway (pyrimidine metabolism) in Piptocephalis cylindrospora.
